Carbohydrate-active enzymes of one genome, by CAZy family (locus or protein name [GenBank protein]).
Glycoside Hydrolases (GH) in 32 proteins; GlycosylTransferases (GT) in 47 proteins; Polysaccharide Lyases (PL) in 3 proteins; Carbohydrate Esterases (CE) in 4 proteins; Auxiliary Activitys (AA) in 1 proteins; Carbohydrate-Binding Modules (CBM) in 13 proteins

GH1 (1): EJP73_01985 [AZN44343.1]
GH3 (2): EJP73_11725 (BglX) [AZN46097.1]; EJP73_19230 [AZN47426.1]
GH13 (3): EJP73_14025 [AZN46504.1]; EJP73_14160 (fragment) [AZN46527.1]; EJP73_13970 (TreS) [AZN46493.1]
GH17+GT2 (1): EJP73_08510 [AZN45524.1]
GH18+CBM12 (1): EJP73_15255 [AZN46720.1]
GH19 (1): EJP73_26235 [AZN48679.1]
GH23 (4): EJP73_23435 (MltF) [AZN48184.1]; EJP73_19790 [AZN47523.1]; EJP73_19310 [AZN47442.1]; EJP73_18500 [AZN47294.1]
GH23+CBM50+CBM50+CBM50 (1): EJP73_12215 [AZN46185.1]
GH37 (1): EJP73_15820 (TreA) [AZN46820.1]
GH39 (1): EJP73_14940 [AZN46662.1]
GH50 (1): EJP73_07855 [AZN45401.1]
GH73 (1): EJP73_08065 (FlgJ) [AZN45442.1]
GH77 (1): EJP73_14030 (MalQ) [AZN46505.1]
GH102 (1): EJP73_08810 [AZN45582.1]
GH103 (4): EJP73_08550 [AZN45532.1]; EJP73_24645 [AZN48405.1]; EJP73_04875 [AZN44856.1]; EJP73_24690 (MltB) [AZN48413.1]
GH166+CE21 (1): EJP73_19545 [AZN47486.1]
GH186 (1): EJP73_01200 [AZN44198.1]
GHnc (3): EJP73_14900 [AZN46655.1]; EJP73_24685 [AZN48412.1]; EJP73_19010 (MltG) [AZN47384.1]
GT1 (1): EJP73_22030 [AZN47920.1]
GT2 (11): EJP73_08340 [AZN45496.1]; EJP73_07680 [AZN45367.1]; EJP73_01205 [AZN44199.1]; EJP73_22330 [AZN47974.1]; EJP73_02560 [AZN44448.1]; EJP73_05935 [AZN45047.1]; EJP73_20290 [AZN47607.1]; EJP73_22265 [AZN47963.1]; EJP73_01610 [AZN44275.1]; EJP73_31850 [AZN49694.1]; EJP73_09700 [AZN49795.1]
GT2+GT2 (1): EJP73_08120 [AZN45453.1]
GT4 (19): EJP73_06680 [AZN45187.1]; EJP73_30805 [AZN49513.1]; EJP73_30815 [AZN49515.1]; EJP73_20255 [AZN47601.1]; EJP73_30770 [AZN49506.1]; EJP73_19520 [AZN47483.1]; EJP73_20615 [AZN47666.1]; EJP73_09695 [AZN45727.1]; EJP73_30765 [AZN49505.1]; EJP73_05565 [AZN44986.1]; EJP73_14935 [AZN46661.1]; EJP73_01560 [AZN44265.1]; EJP73_01590 [AZN44271.1]; EJP73_09705 [AZN45728.1]; EJP73_30810 [AZN49514.1]; EJP73_14945 [AZN46663.1]; EJP73_14950 [AZN46664.1]; EJP73_31840 [AZN49919.1]; EJP73_09675 [AZN49792.1]
GT5 (1): EJP73_14040 (GlgA) [AZN49819.1]
GT9 (2): EJP73_01550 (WaaF) [AZN44263.1]; EJP73_01555 (WaaC) [AZN44264.1]
GT19 (1): EJP73_22815 [AZN48063.1]
GT28 (1): EJP73_05040 (MurG) [AZN44887.1]
GT30 (1): EJP73_01670 [AZN44287.1]
GT35 (1): EJP73_13925 [AZN46485.1]
GT51 (2): EJP73_27555 (MtgA) [AZN48928.1]; EJP73_01375 [AZN44229.1]
GT83 (1): EJP73_22345 [AZN47977.1]
GT104 (1): EJP73_18430 (EarP) [AZN47282.1]
GT119 (2): EJP73_05035 (FtsW) [AZN44886.1]; EJP73_24695 (RodA) [AZN49876.1]
GT121 (1): EJP73_01615 [AZN44276.1]
PL5 (1): EJP73_22295 [AZN47967.1]
PL7 (2): EJP73_12035 [AZN46155.1]; EJP73_08530 [AZN45528.1]
CE4 (1): EJP73_10340 (PuuE) [AZN45845.1]
CE9 (1): EJP73_23400 (NagA) [AZN48177.1]
CE11 (1): EJP73_05070 [AZN44893.1]
AA10+CBM73 (1): EJP73_06730 [AZN45197.1]
CBM48+GH13 (3): EJP73_13975 (GlgB) [AZN46494.1]; EJP73_14015 (GlgX) [AZN46502.1]; EJP73_14035 (TreZ) [AZN49818.1]
CBM50 (5): EJP73_00500 (LysM) [AZN44074.1]; EJP73_22715 [AZN48044.1]; EJP73_29980 [AZN49356.1]; EJP73_02020 [AZN44350.1]; EJP73_01885 [AZN44326.1]
CBMnc+CBM22 (1): EJP73_17935 [AZN47200.1]

This is Pseudomonas aeruginosa B17932.